Organism: Magnolia biondii
Source: MapMan bin assignment (PLAZA 5.0)

Genes assigned to this bin (2):
- MBI16_g19911_MAGBIO
- MBI16_g24704_MAGBIO

MapMan bin: External stimuli response > carbon dioxide > sensing and signalling > signal transducer kinase (OST1)
Identifier: 26.2.1.3
Parent bin: External stimuli response > carbon dioxide > sensing and signalling
